Organism: Anaerococcus tetradius. Proteins placed by automatic annotation (unreviewed entries).

Member: acyl phosphate:glycerol-3-phosphate acyltransferase (EC 2.3.1.275). Genes: plsY (HMPREF3200_01331, A0A133KD49)
  an acyl phosphate + sn-glycerol 3-phosphate = a 1-acyl-sn-glycero-3-phosphate + phosphate [RHEA:34075]
Member: phosphate acyltransferase (EC 2.3.1.274). Genes: plsX (HMPREF3200_01027, A0A133KEH7)
  a fatty acyl-[ACP] + phosphate = an acyl phosphate + holo-[ACP] [RHEA:42292]

Pathway: phospholipid metabolism (lipid metabolism) in Anaerococcus tetradius.
